A KEGG organism pathway
Organism: Macaca mulatta (rhesus monkey) (Eukaryotes > Animals > Mammals > Primates)
Genes are placed on KEGG's reference pathway by orthology. The organism may not use every step.

## Interactions and regulation (reference wiring, genes placed by orthology)
  Angiotensin (1-7) activates MAS1.
  Alamandine activates MRGPRD.
  REN activates ATP6AP2.
  Angiotensin II activates AGTR2 and AGTR1.
  Angiotensin A activates AGTR2 and AGTR1.
  Angiotensin IV activates LNPEP.
  Angiotensin III activates AGTR2 and AGTR1.

## Genes
  LNPEP (703949): leucyl-cystinyl aminopeptidase [K01257; EC 3.4.11.3]
  ACE (100428661): angiotensin-converting enzyme isoform X1 [K01283; EC 3.4.15.1]
  PRCP (701305): lysosomal Pro-X carboxypeptidase precursor [K01285; EC 3.4.16.2]
  CTSG (716440): cathepsin G [K01319; EC 3.4.21.20]
  PREP (696633): prolyl endopeptidase [K01322; EC 3.4.21.26]
  KLK1 (106994826): kallikrein-1 [K01325; EC 3.4.21.35]
  719436: kallikrein-2 isoform X1 [K01325; EC 3.4.21.35]
  CMA1 (716395): chymase precursor [K01329; EC 3.4.21.39]
  REN (574299): renin precursor [K01380; EC 3.4.23.15]
  MME (707667): neprilysin [K01389; EC 3.4.24.11]
  THOP1 (721578): thimet oligopeptidase [K01392; EC 3.4.24.15]
  NLN (696884): neurolysin, mitochondrial isoform X1 [K01393; EC 3.4.24.16]
  AGTR1 (712773): type-1 angiotensin II receptor isoform X2 [K04166]
  AGTR2 (709513): angiotensin II receptor, type 2 [K04167]
  MAS1 (703105): proto-oncogene Mas [K04303]
  MRGPRD (709555): mas-related G-protein coupled receptor member D [K08392]
  CPA3 (712564): mast cell carboxypeptidase A isoform X1 [K08780; EC 3.4.17.1]
  ACE2 (712790): angiotensin-converting enzyme 2 precursor [K09708; EC 3.4.17.23]
  AGT (714203): angiotensinogen isoform X2 [K09821]
  ANPEP (701117): aminopeptidase N [K11140; EC 3.4.11.2]
  ENPEP (699615): glutamyl aminopeptidase [K11141; EC 3.4.11.7]
  CTSA (708592): lysosomal protective protein precursor [K13289; EC 3.4.16.5]
  ATP6AP2 (705048): renin receptor [K19514]

Name of this pathway: Renin-angiotensin system - Macaca mulatta (rhesus monkey)
KEGG pathway mcc04614
Class: Organismal Systems > Endocrine system

The renin-angiotensin system (RAS) is a peptidergic system with endocrine characteristics regarding to the regulation of the blood pressure and hydro-electrolytic balance. In the classical RAS, the enzyme renin cleaves its substrate angiotensinogen (Agt) forming the decapeptide angiotensin I that is in turn cleaved by angiotensin-converting enzyme (ACE) to produce the angiotensin II (Ang II), a key player of this system. Ang II activates its AT1 receptor (AT1R), the principal receptor that mediates the majority of the known actions of Ang II in the kidney, including vasoconstriction, renal sodium (Na+) reabsorption, and aldosterone secretion, increasing blood pressure and contributing to the development of hypertension. In addition to (ACE)/Ang II/AT1R and AT2R axis, other signaling pathways in the RAS, such as ACE2/angiotensin-(1-7)/Mas and Ang IV/IRAP, and other active peptide of the RAS, with physiological relevance as Ang III, Ang A and alamandine, are now widely recognized.
